Path2Models BMID000000140771: Tetracycline biosynthesis
Organism: Acinetobacter sp. (strain ADP1)
1 reaction and 5 genes.
The model assigns no subsystems; reactions are grouped by the KEGG pathway of their KEGG reaction, so a group may be only a fragment of its pathway. Arrows are two-way because the pipeline did not curate directions.

- H(+) + malonyl-CoA(5-) + ADP + phosphate <=> acetyl-CoA(4-) + ATP + bicarbonate in the intracellular. Acetyl-CoA:carbon-dioxide ligase (ADP-forming) (EC 6.4.1.2), encoded by accD or accC or accB or ACIAD_RS13715 or ACIAD_RS11430. KEGG R00742.